Fatty acid beta-oxidation in Oceanobacillus iheyensis HTE831

Class: Lipid metabolism. Proteins placed by automatic annotation (unreviewed entries).

Member: 3-hydroxyacyl-CoA dehydrogenase (EC 1.1.1.35). Genes: OB2395 (Q8ENT2)
  a (3S)-3-hydroxyacyl-CoA + NAD(+) = a 3-oxoacyl-CoA + NADH + H(+) [RHEA:22432]
